UDP-alpha-D-glucuronate biosynthesis in Gongylonema pulchrum

Class: Nucleotide-sugar biosynthesis. Proteins placed by automatic annotation (unreviewed entries).

Sub-pathway: UDP-alpha-D-glucuronate from UDP-alpha-D-glucose
Step 1 of 1: UDP-glucose 6-dehydrogenase (EC 1.1.1.22). Genes: GPUH_LOCUS14117 (A0A183DZH6)
  UDP-alpha-D-glucose + 2 NAD(+) + H2O = UDP-alpha-D-glucuronate + 2 NADH + 3 H(+) [RHEA:23596]
